Organism: Thermodesulfobacterium commune DSM 2178. Proteins placed by automatic annotation (unreviewed entries).

Sub-pathway: CoA from (R)-pantothenate
Step 1 of 5: pantothenate kinase (EC 2.7.1.33). Genes: coaX (HL41_02025, A0A075WQU8)
  (R)-pantothenate + ATP = (R)-4'-phosphopantothenate + ADP + H(+) [RHEA:16373]
Step 3 of 5: phosphopantothenoylcysteine decarboxylase (EC 4.1.1.36); phosphopantothenate--cysteine ligase (CTP) (EC 6.3.2.5). Genes: coaBC (HL41_07815, A0A075WVU3)
  N-[(R)-4-phosphopantothenoyl]-L-cysteine + H(+) = (R)-4'-phosphopantetheine + CO2 [RHEA:16793]
  (R)-4'-phosphopantothenate + L-cysteine + CTP = N-[(R)-4-phosphopantothenoyl]-L-cysteine + CMP + diphosphate + H(+) [RHEA:19397]
Step 4 of 5: pantetheine-phosphate adenylyltransferase (EC 2.7.7.3). Genes: coaD (HL41_01660, A0A075WRL9)
  (R)-4'-phosphopantetheine + ATP + H(+) = 3'-dephospho-CoA + diphosphate [RHEA:19801]
Step 5 of 5: dephospho-CoA kinase (EC 2.7.1.24). Genes: coaE (HL41_05875, A0A075X007)
  3'-dephospho-CoA + ATP = ADP + CoA + H(+) [RHEA:18245]

Pathway: coenzyme A biosynthesis (cofactor biosynthesis) in Thermodesulfobacterium commune DSM 2178.
